Organism: Branchiibius hedensis. Proteins placed by automatic annotation (unreviewed entries).

Sub-pathway: IMP from hypoxanthine
Step 1 of 1: hypoxanthine phosphoribosyltransferase (EC 2.4.2.8). Genes: SAMN04489750_0056 (A0A2Y9BSR8)
  IMP + diphosphate = hypoxanthine + 5-phospho-alpha-D-ribose 1-diphosphate [RHEA:17973]
  GMP + diphosphate = guanine + 5-phospho-alpha-D-ribose 1-diphosphate [RHEA:25424]

Pathway: IMP biosynthesis via salvage pathway (purine metabolism) in Branchiibius hedensis.
